AMP biosynthesis via de novo pathway in Sphaeroforma arctica JP610

Class: Purine metabolism. Proteins placed by automatic annotation (unreviewed entries).

Sub-pathway: AMP from IMP
Step 1 of 2: adenylosuccinate synthase (EC 6.3.4.4). Genes: SARC_06446 (A0A0L0FZ21)
  IMP + L-aspartate + GTP = N(6)-(1,2-dicarboxyethyl)-AMP + GDP + phosphate + 2 H(+) [RHEA:15753]
Step 2 of 2: adenylosuccinate lyase (EC 4.3.2.2). Genes: SARC_10946 (A0A0L0FIJ6)
  N(6)-(1,2-dicarboxyethyl)-AMP = fumarate + AMP [RHEA:16853]
  (2S)-2-[5-amino-1-(5-phospho-beta-D-ribosyl)imidazole-4-carboxamido]succinate = 5-amino-1-(5-phospho-beta-D-ribosyl)imidazole-4-carboxamide + fumarate [RHEA:23920]
